Pentose and glucuronate interconversions - Thermococcus camini
KEGG pathway tcq00040
Organism: Thermococcus camini (Prokaryotes > Archaea > Methanobacteriota > Thermococcus)
Projected from a reference pathway through KEGG orthologs, so not all of it need apply to this organism.
Class: Metabolism > Carbohydrate metabolism

[Reactions]
  UDP-glucose <=> UDP-glucuronate. UDP-glucose + H2O + 2 NAD+ <=> UDP-glucuronate + 2 NADH + 2 H+ (R00286, EC 1.1.1.22). Catalysed by UDPglucose 6-dehydrogenase: aglM (TIRI35C_0187).
  D-Glucose 1-phosphate => UDP-glucose. UTP + D-Glucose 1-phosphate <=> Diphosphate + UDP-glucose (R00289, EC 2.7.7.9). Catalysed by UTP--glucose-1-phosphate uridylyltransferase: TIRI35C_0186.
  D-Ribulose 1-phosphate <=> Glycerone phosphate + Glycolaldehyde (R12696, EC 4.1.2.17). Catalysed by L-fuculose-phosphate aldolase: TIRI35C_2028.
